# Amino acid metabolism > biosynthesis > shikimate family > tryptophan > tryptophan synthase heterodimer > subunit alpha

Organism: Vanilla planifolia
Source: MapMan bin assignment (PLAZA 5.0)

Genes assigned to this bin (3):
- HPP92_015891
- HPP92_015893
- HPP92_018439

Identifier: 4.1.5.3.5.1
Parent bin: Amino acid metabolism > biosynthesis > shikimate family > tryptophan > tryptophan synthase heterodimer
